Protein glycosylation in Nonomuraea rubra

Class: Protein modification. Proteins placed by automatic annotation (unreviewed entries).

Other members. Genes: HD593_000753 (A0A7X0NM43), HD593_000755 (A0A7X0NM53)
